EMBL GEMs Natronohydrobacter thiooxidans AH01: genome-scale metabolic model of Natronohydrobacter thiooxidans AH01
Built automatically with CarveMe from the RefSeq genome (Machado et al. 2018, PMID 30192979).

The model has 1694 reactions, 1220 metabolites and 891 genes. Metabolites by compartment: cytosol 874, periplasm 197, extracellular space 149.
The model file names no subsystems; reactions are grouped by the subsystem or pathway that their identifiers have in BiGG, VMH, KEGG or MetaCyc, so a group may be only a fragment of its pathway.

Subsystems (reactions, genes):
- Exchange and demand reactions: 150, 0
- Cofactor and Prosthetic Group Biosynthesis: 130, 119
- Transport, Inner Membrane: 122, 84
- Glycerophospholipid metabolism: 120, 18
- Cell Envelope Biosynthesis: 112, 43
- Alternate Carbon Metabolism: 110, 106
- Nucleotide Salvage Pathway: 86, 44
- Transport, Outer Membrane Porin: 74, 4
- Membrane Lipid Metabolism: 59, 34
- Transport: 55, 61
- Arginine and proline metabolism: 32, 28
- Inorganic Ion Transport and Metabolism: 32, 29
- Murein Recycling: 28, 17
- Oxidative Phosphorylation: 25, 27
- PHAs Metabolism: 24, 3
- Transport, Outer Membrane: 22, 7
- Transport, extracellular: 21, 16
- Glycolysis / Gluconeogenesis: 21, 30
- Valine, leucine, and isoleucine metabolism: 19, 24
- Purine and Pyrimidine Biosynthesis: 19, 20
- Methionine Metabolism: 19, 14
- Tyrosine, Tryptophan, and Phenylalanine Metabolism: 19, 25
- Reactions with no subsystem: 18, 11
- Lysine metabolism: 16, 11
- Folate Metabolism: 15, 12
- Aromatic Compounds Degradation, B Ketoadipate pathway: 13, 10
- Amino acids and related molecules: 13, 8
- Threonine and Lysine Metabolism: 13, 16
- Citric Acid Cycle: 12, 15
- Murein Biosynthesis: 12, 10
- Pyruvate metabolism: 11, 10
- Histidine metabolism: 11, 15
- Pentose phosphate pathway: 11, 12
- Lipopolysaccharide Biosynthesis / Recycling: 11, 11
- Aromatic Compound degradation: 10, 5
- Cysteine Metabolism: 10, 17
- Glycine and Serine Metabolism: 10, 12
- Carbohydrates and related molecules: 9, 6
- 4 hydroxyphenylacetate catabolism: 7, 5
- Tyrosine metabolism: 7, 5
- Nucleotides and nucleic acids: 7, 6
- Alanine and Aspartate Metabolism: 7, 9
- Nitrogen metabolism: 7, 7
- Anaplerotic Reactions: 6, 7
- Lipids: 5, 2
- Methylglyoxal Metabolism: 5, 6
- Energy Metabolism: 5, 6
- Valine, leucine and isoleucine degradation: 5, 3
- Glutamate metabolism: 5, 11
- NAD Metabolism: 5, 4
- Vitamins and Cofactor Biosynthesis: 4, 4
- Amino Acid Metabolism: 4, 5
- Sulfur metabolism: 4, 2
- Glycine, serine and threonine metabolism: 4, 2
- Fatty Acid Metabolism: 4, 0
- Central Metabolism: 4, 8
- Glycine, serine, alanine, and threonine metabolism: 4, 4
- Glycolysis: 3, 1
- Fatty Acid Degradation: 3, 5
- Riboflavin metabolism: 3, 4
- Propanoate metabolism: 3, 2
- Nucleotide Metabolism: 3, 4
- TCA cycle: 3, 5
- Glycerolipid metabolism: 3, 4
- Other Amino Acid Metabolism: 3, 5
- Folate biosynthesis: 3, 2
- Pyrimidine catabolism: 3, 2
- Polyprenyl Metabolism: 3, 2
- Fatty acid activation: 3, 3
- Glyoxylate and dicarboxylate metabolism: 3, 7
- Nucleotides: 2, 3
- Alternate Carbon and Nitrogen source, Amines and Polyamines Metabolism: 2, 2
- Starch and sucrose metabolism: 2, 3
- Butanoate metabolism: 2, 1
- Aromatic Compounds Degradation, Toluene Pathway: 2, 2
- Glycerolipid Synthesis: 2, 1
- Fructose and mannose metabolism: 2, 2
- Glyoxylate Metabolism: 2, 3
- Membrane bioenergetics: 2, 1
- Biomass and maintenance functions: 2, 2
- Gluconeogenesis: 2, 3
- Respiration: 2, 2
- Pentose and glucuronate interconversions: 2, 1
- Benzoate degradation: 1, 2
- Urea cycle and metabolism of amino groups: 1, 1
- Coenzymes and prosthetic groups: 1, 1
- Purine metabolism (De novo): 1, 2
- IMP Biosynthesis: 1, 2
- Stickland Reaction: 1, 1
- Redox Metabolism: 1, 2
- Urea cycle/amino group metabolism: 1, 1
- Cellulose Metabolism: 1, 0
- Photosynthesis: 1, 0
- Putative Transporters: 1, 0
- One carbon pool by folate: 1, 4
- Membrane Metabolism: 1, 0
- Calvin cycle/Pentose phosphate pathway: 1, 1
- Purine metabolism: 1, 1
- Terpenoid backbone biosynthesis: 1, 1
- Channel-type facilitator: 1, 6
- Inositol phosphate metabolism: 1, 0
- 1 2 Propanediol Catabolism: 1, 1
- Inositol Metabolism: 1, 1
- Other: 1, 0
- Glutathione metabolism: 1, 0
- Aromatic Acid Breakdown: 1, 1
- Vitamin B6 metabolism: 1, 1
- Pyridoxine Metabolism: 1, 1
- Raffinose Metabolism: 1, 1
- Secondary transporters: 1, 0
- Alanine, aspartate and glutamate metabolism: 1, 1
- Oxidoreduction of electron transfer metabolites: 1, 1
- SUCC transport: 1, 1
- Phosphate and sulfur: 1, 0
- Cofactor and Prosthetic Group Metabolism: 1, 3
- Nucleotide interconversion: 1, 0
- Tryptophan metabolism: 1, 3
- UREA CYCLE: 1, 7
- Transport, ABC system: 1, 5

Biomass reaction Biomass reaction: 0.000215957 10-Formyltetrahydrofolate + 0.497466 L-Alanine + 0.000215957 S-Adenosyl-L-methionine + 0.286451 L-Arginine + 0.233442 L-Asparagine + 0.233442 L-Aspartate + 52.4155 ATP + 0.00504062 Calcium + 0.00504062 Chloride + 0.000557809 Coenzyme A + 9.68419e-05 Co2+ + 0.129292 CTP + 0.000686609 Cu2+ + 0.0886878 L-Cysteine + 0.0253397 DATP + 0.0261638 DCTP + 0.0261638 DGTP + 0.0253397 DTTP + 0.000215957 Flavin adenine dinucleotide oxidized + 0.00650293 Fe2+ + 0.00756142 Fe3+ + 0.254849 L-Glutamine + 0.254849 L-Glutamate + 0.59329 Glycine + 0.208303 GTP + 47.0666 H2O + 0.0917461 L-Histidine + 0.281354 L-Isoleucine + 0.189029 Potassium + 0.436303 L-Leucine + 0.332324 L-Lysine + 0.148832 L-Methionine + 0.00840103 Magnesium + 0.000215957 5,10-Methylenetetrahydrofolate + 0.000669178 Mn2+ + 9.68419e-05 Menaquinol 8 + 0.00177318 Nicotinamide adenine dinucleotide + 0.000432883 Nicotinamide adenine dinucleotide phosphate + 0.179414 L-Phenylalanine + 0.214074 L-Proline + 0.000215957 Pyridoxal 5'-phosphate + 0.000215957 Riboflavin + 0.208977 L-Serine + 0.004201 Sulfate + 0.000215957 5,6,7,8-Tetrahydrofolate + 0.000215957 Thiamine diphosphate + 0.245675 L-Threonine + 0.0550478 L-Tryptophan + 0.133541 L-Tyrosine + 0.0968419 Undecaprenyl-diphospho-N-acetylmuramoyl-(N-acetylglucosamine)-L-ala-D-glu-meso-2,6-diaminopimeloyl-D-ala-D-ala + 0.139553 UTP + 0.409798 L-Valine + 0.000330231 Zinc => 52.2462 ADP + 52.2462 H+ + 52.242 Phosphate + 0.749462 Diphosphate